A KEGG organism pathway
Organism: Serratia sp. AS12 (Prokaryotes > Bacteria > Enterobacteria > Serratia)
Derived from the reference map by orthology, which does not show that the pathway is active here.

[Reactions]
  3-Oxo-OPC8-CoA => OPC6-CoA. OPC6-CoA + Acetyl-CoA <=> CoA + 3-Oxo-OPC8-CoA (R07891, EC 2.3.1.16). Catalysed by acetyl-CoA acyltransferase: SerAS12_0216, SerAS12_3571.
  3-Oxo-OPC6-CoA => OPC4-CoA. OPC4-CoA + Acetyl-CoA <=> CoA + 3-Oxo-OPC6-CoA (R07895, EC 2.3.1.16). Catalysed by acetyl-CoA acyltransferase: SerAS12_0216, SerAS12_3571.
  3-Oxo-OPC4-CoA => (+)-7-Isojasmonic acid CoA. (+)-7-Isojasmonic acid CoA + Acetyl-CoA <=> CoA + 3-Oxo-OPC4-CoA (R07899, EC 2.3.1.16). Catalysed by acetyl-CoA acyltransferase: SerAS12_0216, SerAS12_3571.
  Phosphatidylcholine => (9Z,12Z,15Z)-Octadecatrienoic acid. Phosphatidylcholine + H2O <=> 1-Acyl-sn-glycero-3-phosphocholine + (9Z,12Z,15Z)-Octadecatrienoic acid (R07859, EC 3.1.1.4). Catalysed by phospholipase A1/A2: SerAS12_0153.
  Phosphatidylcholine => (9Z,12Z,15Z)-Octadecatrienoic acid. Phosphatidylcholine + H2O <=> 2-Acyl-sn-glycero-3-phosphocholine + (9Z,12Z,15Z)-Octadecatrienoic acid (R07860, EC 3.1.1.32). Catalysed by phospholipase A1/A2: SerAS12_0153.

This pathway is alpha-Linolenic acid metabolism - Serratia sp. AS12.
KEGG pathway srs00592
Class: Metabolism > Lipid metabolism
